Organism: Salvia miltiorrhiza Bunge
Source: RedsageCyc enzyme list, placed on PMN pathways by enzyme name (computationally predicted pathway/genome database)

Reactions in order:
1. L-tyrosine + 2-oxoglutarate <=> 3-(4-hydroxyphenyl)pyruvate + L-glutamate (EC 2.6.1.1, 2.6.1.57, 2.6.1.5, 2.6.1.27)
   enzyme: tyrosine aminotransferase, encoded by SMIL_00028683, SMIL_00009529, SMIL_00009530, SMIL_00009531, SMIL_00009532, SMIL_00009538, SMIL_00009539, SMIL_00020693, SMIL_00020694, SMIL_00004100, SMIL_00023536, SMIL_00002851, SMIL_00027896, SMIL_00024924, SMIL_00024925

Genes (15): SMIL_00028683, SMIL_00009529, SMIL_00009530, SMIL_00009531, SMIL_00009532, SMIL_00009538, SMIL_00009539, SMIL_00020693, SMIL_00020694, SMIL_00004100, SMIL_00023536, SMIL_00002851, SMIL_00027896, SMIL_00024924, SMIL_00024925

Pathway name: 4-hydroxyphenylpyruvate biosynthesis

Identifier: PWY-5886
Synonyms: 4-hydroxyphenylpyruvic acid biosynthesis
Pathway class: Aromatic Compound Biosynthesis
Part of: superpathway of plastoquinol biosynthesis
Evidence in the reference record: computational

Summary (from the reference record of this pathway):
The conversion of L-tyrosine to 3-(4-hydroxyphenyl)pyruvate by an aminotransferase is a common reaction, found in most organisms. In some organisms it is part of degradative pathways (as in L-tyrosine degradation I) while in others it is part of biosynthetic pathways (as in plastoquinol-9 biosynthesis I). 3-(4-hydroxyphenyl)pyruvate is an central precursor, which is used for the synthesis of primary metabolites such as plastoquinone-9 and vitamin E, both important quinones found in all oxygenic photosynthetic organisms, as well as secondary metabolites, such as rosmarinate.
